MapMan bin: Nutrient uptake > nitrogen assimilation > systemic nitrogen signalling > CEP-receptor kinase (CEPR)
Species: Magnolia biondii
Database: MapMan bin assignment (PLAZA 5.0)
Identifier: 25.1.1.2
Parent bin: Nutrient uptake > nitrogen assimilation > systemic nitrogen signalling

Genes assigned to this bin (4):
- MBI06_g37371_MAGBIO
- MBI16_g26741_MAGBIO
- MBI16_g33608_MAGBIO
- MBI03_g18684_MAGBIO
